Chromatin organisation > DNA methylation > ROS1-mediated DNA demethylation > ROS1-recruitment complex > component IDM1
Petunia axillaris, MapMan bin assignment (PLAZA 5.0)

Identifier: 12.5.3.2.2
Parent bin: Chromatin organisation > DNA methylation > ROS1-mediated DNA demethylation > ROS1-recruitment complex

Genes assigned to this bin (1):
- Peaxi162Scf00069g02134
